Biosynthesis of various other secondary metabolites - Pseudomonas syringae pv. tomato DC3000
KEGG pathway pst00997
Organism: Pseudomonas syringae pv. tomato DC3000 (Prokaryotes > Bacteria > other Gammaproteobacteria > Pseudomonas)
Derived from the reference map by orthology, which does not show that the pathway is active here.
Class: Metabolism > Biosynthesis of other secondary metabolites

## Reactions
L-Lysine => N6-Hydroxy-L-lysine. L-Lysine + Oxygen + NADPH + H+ <=> N6-Hydroxy-L-lysine + NADP+ + H2O (R00448, EC 1.14.13.59). Catalysed by lysine N6-hydroxylase: iucD (PSPTO_0211).
O-Phospho-L-serine => N-[(2S)-2-Amino-2-carboxyethyl]-L-glutamate. O-Phospho-L-serine + L-Glutamate <=> N-[(2S)-2-Amino-2-carboxyethyl]-L-glutamate + Orthophosphate (R11705, EC 2.5.1.140). Catalysed by N-(2-amino-2-carboxyethyl)-L-glutamate synthase: PSPTO_2960.

## Compounds on the reference map, across all species
Pyruvate; Acetyl-CoA; L-Glutamate; 2-Oxoglutarate; Oxaloacetate; L-Alanine; L-Lysine; L-Aspartate; L-Serine; L-Ornithine; L-Tryptophan; L-Phenylalanine; L-Tyrosine; Malonyl-CoA; D-Fructose 6-phosphate; Anthranilate; Isopentenyl diphosphate; 3-Phospho-D-glycerate; Chorismate; D-Erythrose 4-phosphate; Geranylgeranyl diphosphate; L-Aspartate 4-semialdehyde; D-Ornithine; O-Phospho-L-serine; N6-Hydroxy-L-lysine; L-2,3-Diaminopropanoate; N6-Acetyl-N6-hydroxy-L-lysine; 2-Amino-4-chloro-4-pentenoic acid; Aerobactin; 3-Amino-4-hydroxybenzoate; N2-Citryl-N6-acetyl-N6-hydroxy-L-lysine; 2-Amino-4,5-dihydroxy-6-oxo-7-(phosphooxy)heptanoate; Grixazone B; Cyclooctat-9-en-7-ol; Dihydromonacolin L acid; 3alpha-Hydroxy-3,5-dihydromonacolin L acid; Monacolin L acid; Monacolin J acid; Dihydromonacolin L-[acyl-carrier protein]; (S)-2-Methylbutanoyl-[acp]; Lovastatin acid; N-[(2S)-2-Amino-2-carboxyethyl]-L-glutamate; (2S)-3-(4-Hydroxyphenyl)-2-isocyanopropanoate; (2E)-3-(4-Hydroxyphenyl)-2-isocyanoprop-2-enoate; Cyclooctat-9-ene-5,7-diol; Cyclooctatin; 2-[(L-Alanin-3-ylcarbamoyl)methyl]-2-hydroxybutanedioate; 2-[(2-Aminoethylcarbamoyl)methyl]-2-hydroxybutanedioate; 2-[(L-Alanin-3-ylcarbamoyl)methyl]-3-(2-aminoethylcarbamoyl)-2-hydroxypropanoate; Staphyloferrin B; N5-Citryl-D-ornithine; Staphyloferrin A; 4-Chloro-L-lysine; L-Propargylglycine; gamma-L-Glutamyl-L-propargylglycine; L-gamma-Glutamyl-(3R)-L-beta-ethynylserine; L-beta-Ethynylserine; Cyclo(L-Trp-L-Phe); N-Methyl-cyclo(L-Trp-L-Phe); (-)-Ditryptophenaline; Fumiquinazoline F; Fumiquinazoline F-indoline-2',3'-diol; Fumiquinazoline A; Fumiquinazoline C; Fumiquinazoline D; Paerucumarin

## Related pathways
Glycolysis / Gluconeogenesis; Citrate cycle (TCA cycle); Alanine, aspartate and glutamate metabolism; Glycine, serine and threonine metabolism; Phenylalanine, tyrosine and tryptophan biosynthesis; Terpenoid backbone biosynthesis
